Organism: Nocardia asteroides NBRC 15531. Proteins placed by automatic annotation (unreviewed entries).

Sub-pathway: L-homocysteine from S-adenosyl-L-homocysteine
Step 1 of 1: adenosylhomocysteinase (EC 3.13.2.1). Genes: ahcY (NCAST_33_00630, U5EK47)
  S-adenosyl-L-homocysteine + H2O = L-homocysteine + adenosine [RHEA:21708]

Pathway: L-homocysteine biosynthesis (amino-acid biosynthesis) in Nocardia asteroides NBRC 15531.
